Pathway: Ascorbate and aldarate metabolism - Treponema brennaborense
KEGG pathway tbe00053
Organism: Treponema brennaborense (Prokaryotes > Bacteria > Spirochaetota > Treponema)
Derived from the reference map by orthology, which does not show that the pathway is active here.
Class: Metabolism > Carbohydrate metabolism

Reactions
UDP-glucose => UDP-glucuronate. UDP-glucose + H2O + 2 NAD+ <=> UDP-glucuronate + 2 NADH + 2 H+ (R00286, EC 1.1.1.22). Catalysed by UDPglucose 6-dehydrogenase: Trebr_0291.
D-Glucuronolactone <=> D-Glucarate. D-Glucuronolactone + NAD+ + 2 H2O <=> D-Glucarate + NADH + H+ (R02957, EC 1.2.1.3). Catalysed by aldehyde dehydrogenase (NAD+): Trebr_2411.
2,5-Dioxopentanoate <=> 2-Oxoglutarate. 2,5-Dioxopentanoate + NADP+ + H2O <=> 2-Oxoglutarate + NADPH + H+ (R00264, EC 1.2.1.3). Catalysed by aldehyde dehydrogenase (NAD+): Trebr_2411.

Compounds on the reference map, across all species
Pyruvate; 2-Oxoglutarate; UDP-glucose; Ascorbate; GDP-mannose; myo-Inositol; UDP-glucuronate; D-Glucuronate; D-Arabinose; D-Xylulose 5-phosphate; L-Arabinose; D-Galacturonate; 2,5-Dioxopentanoate; L-Arabinonate; D-Tagaturonate; UDP-D-galacturonate; 3-Dehydro-L-gulonate; D-Arabinono-1,4-lactone; 5-Dehydro-4-deoxy-D-glucarate; 2-Dehydro-3-deoxy-L-arabinonate; L-Gulonate; D-Glucarate; D-Arabinonate; D-Galactarate; L-Gulono-1,4-lactone; Monodehydroascorbate; L-Ribulose 5-phosphate; L-Arabinono-1,4-lactone; L-Galactono-1,4-lactone; 2-Hydroxy-3-oxopropanoate; Threonate; L-Galactose; GDP-L-galactose; D-Glucuronolactone; beta-D-Glucuronoside; 3-Dehydro-L-threonate; L-xylo-Hexulonolactone; L-Xylulose 5-phosphate; 2-Dehydro-3-deoxy-D-xylonate; 2-Dehydro-3-deoxy-D-glucarate; 1-Phospho-alpha-D-galacturonate; (4R,5S)-4,5,6-Trihydroxy-2,3-dioxohexanoate; D-Glucuronate 1-phosphate; L-Xylonate; L-Lyxonate; Dehydroascorbate; Dehydro-D-arabinono-1,4-lactone; 3-Dehydro-L-gulonate 6-phosphate; L-Gulose; L-Gulose 1-phosphate; GDP-L-gulose; beta-L-Galactose 1-phosphate; L-Galactonate; L-Ascorbate 6-phosphate; D-Galactaro-1,5-lactone; D-Galactaro-1,4-lactone; L-Galactono-1,5-lactone

Related pathways
Citrate cycle (TCA cycle); Pentose and glucuronate interconversions; Fructose and mannose metabolism; Amino sugar and nucleotide sugar metabolism; Glyoxylate and dicarboxylate metabolism
